Biotin biosynthesis in Aquisalinus flavus

Class: Cofactor biosynthesis. Proteins placed by automatic annotation (unreviewed entries).

Sub-pathway: biotin from 7,8-diaminononanoate
Step 2 of 2: biotin synthase (EC 2.8.1.6). Genes: bioB (GCM10011342_21660, A0A8J2Y7B6)
  (4R,5S)-dethiobiotin + (sulfur carrier)-SH + 2 reduced [2Fe-2S]-[ferredoxin] + 2 S-adenosyl-L-methionine = (sulfur carrier)-H + biotin + 2 5'-deoxyadenosine + 2 L-methionine + 2 oxidized [2Fe-2S]-[ferredoxin] [RHEA:22060]
